One subsystem of EMBL GEMs Gynuella sunshinyii YC6258, a genome-scale metabolic model of Gynuella sunshinyii YC6258: 163 reactions and 154 genes.
The model file names no subsystems; reactions are grouped by the subsystem or pathway that their identifiers have in BiGG, VMH, KEGG or MetaCyc, so a group may be only a fragment of its pathway.

1. 4-aminobenzoate synthase, EC 4.1.3.38
   4-amino-4-deoxychorismate => 4-Aminobenzoate + H+ + Pyruvate  (cytosol)
   Genes: WP_044617651.1 or WP_082070735.1

2. Dihydropteroate synthase, EC 2.5.1.15
   4-Aminobenzoate + 6-hydroxymethyl-dihydropterin pyrophosphate => Dihydropteroate + Diphosphate  (cytosol)
   Genes: WP_044619063.1

3. Dihydrofolate synthase, EC 6.3.2.17
   ATP + Dihydropteroate + L-Glutamate => ADP + 7,8-Dihydrofolate + H+ + Phosphate  (cytosol)
   Genes: WP_044617401.1

4. Dihydrofolate reductase, EC 1.5.1.3
   7,8-Dihydrofolate + H+ + NADPH <=> NADP+ + 5,6,7,8-Tetrahydrofolate  (cytosol)
   Genes: WP_044619388.1

5. 1-deoxy-D-xylulose 5-phosphate synthase, EC 2.2.1.7
   Glyceraldehyde 3-phosphate + H+ + Pyruvate => CO2 + 1-deoxy-D-xylulose 5-phosphate  (cytosol)
   Genes: WP_044618734.1

6. 1-deoxy-D-xylulose reductoisomerase, EC 1.1.1.267
   1-deoxy-D-xylulose 5-phosphate + H+ + NADPH => 2-C-methyl-D-erythritol 4-phosphate + NADP+  (cytosol)
   Genes: WP_044617168.1

7. 2-C-methyl-D-erythritol 4-phosphate cytidylyltransferase, EC 2.7.7.60
   2-C-methyl-D-erythritol 4-phosphate + CTP + H+ => 4-(cytidine 5'-diphospho)-2-C-methyl-D-erythritol + Diphosphate  (cytosol)
   Genes: WP_044618482.1

8. 4-(cytidine 5'-diphospho)-2-C-methyl-D-erythritol kinase, EC 2.7.1.148
   4-(cytidine 5'-diphospho)-2-C-methyl-D-erythritol + ATP => 2-phospho-4-(cytidine 5'-diphospho)-2-C-methyl-D-erythritol + ADP + H+  (cytosol)
   Genes: WP_044618419.1

9. 2-C-methyl-D-erythritol 2,4-cyclodiphosphate synthase, EC 4.6.1.12
   2-phospho-4-(cytidine 5'-diphospho)-2-C-methyl-D-erythritol => 2-C-methyl-D-erythritol 2,4-cyclodiphosphate + CMP  (cytosol)
   Genes: WP_044618481.1

10. 2C-methyl-D-erythritol 2,4 cyclodiphosphate dehydratase
   2-C-methyl-D-erythritol 2,4-cyclodiphosphate + NADH => 1-hydroxy-2-methyl-2-(E)-butenyl 4-diphosphate + H2O + NAD+  (cytosol)
   Genes: WP_044619053.1

11. 1-hydroxy-2-methyl-2-(E)-butenyl 4-diphosphate reductase (dmpp), EC 1.17.1.2
   H+ + 1-hydroxy-2-methyl-2-(E)-butenyl 4-diphosphate + NADH => Dimethylallyl diphosphate + H2O + NAD+  (cytosol)
   Genes: WP_044618449.1 or WP_044619171.1

12. Dimethylallyltranstransferase, EC 2.5.1.1
   Dimethylallyl diphosphate + Isopentenyl diphosphate => Geranyl diphosphate + Diphosphate  (cytosol)
   Genes: WP_044618735.1

13. Geranyltranstransferase, EC 2.5.1.10
   Geranyl diphosphate + Isopentenyl diphosphate => Farnesyl diphosphate + Diphosphate  (cytosol)
   Genes: WP_044618735.1

14. Heme O synthase, EC 2.5.1.-
   Farnesyl diphosphate + H2O + Protoheme => Heme O + Diphosphate  (cytosol)
   Genes: WP_044615767.1

15. Octaprenyl pyrophosphate synthase, EC 2.5.1.90
   Farnesyl diphosphate + 5 Isopentenyl diphosphate => All-trans-Octaprenyl diphosphate + 5 Diphosphate  (cytosol)
   Genes: WP_044620232.1

16. 1,4-dihydroxy-2-naphthoate octaprenyltransferase
   1,4-Dihydroxy-2-naphthoate + All-trans-Octaprenyl diphosphate => 2-Demethylmenaquinone 8 + CO2 + H+ + Diphosphate  (cytosol)
   Genes: WP_044616376.1

17. S-adenosylmethione:2-demethylmenaquinone methyltransferase
   2-Demethylmenaquinone 8 + S-Adenosyl-L-methionine => S-Adenosyl-L-homocysteine + H+ + Menaquinone 8  (cytosol)
   Genes: WP_044616013.1 or WP_044616601.1 or WP_044618564.1

18. 1,4-dihydroxy-2-naphthoate octaprenyltransferase, EC 2.5.1.74
   1,4-Dihydroxy-2-naphthoate + H+ + All-trans-Octaprenyl diphosphate => 2-Demethylmenaquinol 8 + CO2 + Diphosphate  (cytosol)
   Genes: WP_044616376.1

19. S-adenosylmethione:2-demthylmenaquinole methyltransferase (menaquinone 8), EC 2.1.1.163
   2-Demethylmenaquinol 8 + S-Adenosyl-L-methionine => S-Adenosyl-L-homocysteine + H+ + Menaquinol 8  (cytosol)
   Genes: WP_044616013.1 or WP_044616207.1

20. Hydroxybenzoate octaprenyltransferase, EC 2.5.1.39
   4-Hydroxybenzoate + All-trans-Octaprenyl diphosphate => 3-Octaprenyl-4-hydroxybenzoate + Diphosphate  (cytosol)
   Genes: WP_044615892.1

21. Octaprenyl-hydroxybenzoate decarboxylase, EC 4.1.1.98
   3-Octaprenyl-4-hydroxybenzoate + H+ => 2-Octaprenylphenol + CO2  (cytosol)
   Genes: WP_044616256.1

22. 2-Octaprenylphenol hydroxylase
   2-Octaprenylphenol + 0.5 O2 => 2-Octaprenyl-6-hydroxyphenol  (cytosol)
   Genes: WP_044616011.1

23. Undecaprenyl diphosphate synthase, EC 2.5.1, 2.5.1.31, 2.5.1.
   Farnesyl diphosphate + 8 Isopentenyl diphosphate => 8 Diphosphate + Undecaprenyl diphosphate  (cytosol)
   Genes: WP_044617166.1

24. 1-hydroxy-2-methyl-2-(E)-butenyl 4-diphosphate reductase (ipdp), EC 1.17.1.2
   H+ + 1-hydroxy-2-methyl-2-(E)-butenyl 4-diphosphate + NADH => H2O + Isopentenyl diphosphate + NAD+  (cytosol)
   Genes: WP_044618449.1 or WP_044619171.1

25. Pyridoxine 5'-phosphate synthase
   1-deoxy-D-xylulose 5-phosphate + NAD+ + O-Phospho-4-hydroxy-L-threonine => CO2 + H+ + 2 H2O + NADH + Pyridoxine 5'-phosphate + Phosphate  (cytosol)
   Genes: WP_044616126.1 and WP_044616796.1

26. Pyridoxine 5'-phosphate oxidase, EC 1.4.3.5
   O2 + Pyridoxine 5'-phosphate => Hydrogen peroxide + Pyridoxal 5'-phosphate  (cytosol)
   Genes: WP_082070820.1

27. D-alanine transaminase
   D-Alanine + Pyridoxal 5'-phosphate => Pyridoxamine 5'-phosphate + Pyruvate  (cytosol)
   Genes: WP_044619067.1

28. Pyridoxamine 5'-phosphate oxidase, EC 1.4.3.5
   H2O + O2 + Pyridoxamine 5'-phosphate => Hydrogen peroxide + Ammonium + Pyridoxal 5'-phosphate  (cytosol)
   Genes: WP_082070820.1

29. Alanine transaminase
   L-Alanine + Pyridoxal 5'-phosphate => Pyridoxamine 5'-phosphate + Pyruvate  (cytosol)
   Genes: WP_044619067.1

30. Pyridoxine 5-phosphate phosphatase, EC 3.1.3.74
   H2O + Pyridoxine 5'-phosphate => Phosphate + Pyridoxine  (cytosol)
   Genes: WP_044616377.1

31. Pyridoxine kinase, EC 2.7.1.35
   ATP + Pyridoxine => ADP + H+ + Pyridoxine 5'-phosphate  (cytosol)

32. Thiazole phosphate synthesis
   ATP + Dehydroglycine + 1-deoxy-D-xylulose 5-phosphate + H+ + IscS with bound sulfur + NADPH => 4-Methyl-5-(2-phosphoethyl)-thiazole + AMP + CO2 + 2 H2O + IscS sulfur acceptor protein + NADP+ + Diphosphate  (cytosol)

33. Thiamine-phosphate diphosphorylase, EC 2.5.1.3
   2-Methyl-4-amino-5-hydroxymethylpyrimidine diphosphate + 4-Methyl-5-(2-phosphoethyl)-thiazole + H+ => Diphosphate + Thiamin monophosphate  (cytosol)
   Genes: WP_044619454.1

34. Thiamine-phosphate kinase, EC 2.7.4.16
   ATP + Thiamin monophosphate => ADP + Thiamine diphosphate  (cytosol)
   Genes: WP_044616642.1 or WP_044618723.1

35. 2-oxoglutarate decarboxylase, EC 4.1.1.71
   2-Oxoglutarate + H+ + Thiamine diphosphate => CO2 + Succinate semialdehyde-thiamin diphosphate anion  (cytosol)
   Genes: WP_044618965.1

36. 2-succinyl-6-hydroxy-2,4-cyclohexadiene 1-carboxylate synthase
   Isochorismate + Succinate semialdehyde-thiamin diphosphate anion => 2-Succinyl-6-hydroxy-2,4-cyclohexadiene-1-carboxylate + Pyruvate + Thiamine diphosphate  (cytosol)
   Genes: WP_044618965.1

37. O-succinylbenzoate-CoA synthase, EC 4.2.1.113
   2-Succinyl-6-hydroxy-2,4-cyclohexadiene-1-carboxylate => H2O + O-Succinylbenzoate  (cytosol)
   Genes: WP_044618964.1

38. O-succinylbenzoate-CoA ligase, EC 6.2.1.26
   ATP + CoA + O-Succinylbenzoate => AMP + Diphosphate + O-Succinylbenzoyl-CoA  (cytosol)
   Genes: WP_044617337.1 or WP_052830516.1

39. 1,4-dihydroxy-2-napthoyl-CoA synthase
   H+ + O-Succinylbenzoyl-CoA => 1,4-dihydroxy-2-napthoyl-CoA + H2O  (cytosol)
   Genes: WP_044620349.1

40. 1,4-dihydroxy-2-napthoyl-CoA thioesterase
   1,4-dihydroxy-2-napthoyl-CoA + H2O => CoA + 1,4-Dihydroxy-2-naphthoate + H+  (cytosol)
   Genes: WP_044617120.1

41. Naphthoate synthase, EC 4.1.3.36
   O-Succinylbenzoyl-CoA => CoA + 1,4-Dihydroxy-2-naphthoate  (cytosol)
   Genes: WP_044619378.1 or WP_044620349.1

42. Thiamin pyrophosphatase, EC 3.6.1.15
   H2O + Thiamine diphosphate => H+ + Phosphate + Thiamin monophosphate  (cytosol)
   Genes: WP_082070520.1

43. ISC Cysteine desulfuration
   L-Cysteine + IscS sulfur acceptor protein => L-Alanine + IscS with bound sulfur  (cytosol)
   Genes: WP_044618699.1 or WP_044618751.1

44. ISC [2Fe-2S] regeneration
   [2Fe-1S] desulfurated iron-sulfur cluster + IscS with bound sulfur + IscU scaffold protein => 4 H+ + IscS sulfur acceptor protein + IscU with bound [2Fe-2S] cluster  (cytosol)
   Genes: WP_044618751.1 and WP_044618752.1

45. ISC [2Fe-2S] Synthesis II
   FADH2 + 2 Fe2+ + 2 IscS with bound sulfur + IscU with bound [2Fe-2S] cluster => FAD + 6 H+ + 2 IscS sulfur acceptor protein + IscU with two bound [2Fe-2S] clusters  (cytosol)
   Genes: WP_044618751.1 and WP_044618752.1

46. ISC [4Fe-4S] Reduction
   FADH2 + 2 H+ + IscU with two bound [2Fe-2S] clusters => FAD + IscU with bound [4Fe-4S] cluster  (cytosol)
   Genes: WP_044618751.1 and WP_044618752.1

47. ISC [4Fe-4S] Transfer
   4 H+ + IscU with bound [4Fe-4S] cluster => [4Fe-4S] iron-sulfur cluster + IscU scaffold protein  (cytosol)
   Genes: WP_044618751.1 and WP_044618752.1

48. Iron-sulfur cluster damage (peroxide, spontaneous)
   2 [4Fe-4S] iron-sulfur cluster + 2 H+ + Hydrogen peroxide => 2 [3Fe-4S] damaged iron-sulfur cluster + 2 Fe3+ + 2 H2O  (cytosol)
   Genes: none (spontaneous)

49. Iron-sulfur cluster repair
   [3Fe-4S] damaged iron-sulfur cluster + Fe2+ => [4Fe-4S] iron-sulfur cluster  (cytosol)
   Genes: WP_044616892.1

50. Lipoate synthase
   [4Fe-4S] iron-sulfur cluster + 2 S-Adenosyl-L-methionine + H+ + NAD+ + Octanoate (protein bound) => [2Fe-2S] iron-sulfur cluster + 2 5'-Deoxyadenosine + 2 Fe2+ + Lipoate (protein bound) + 2 L-Methionine + NADH  (cytosol)
   Genes: WP_044617035.1

51. Biotin synthase
   [2Fe-2S] iron-sulfur cluster + S-Adenosyl-L-methionine + Dethiobiotin => [2Fe-1S] desulfurated iron-sulfur cluster + Biotin + 5'-Deoxyadenosine + H+ + L-Methionine  (cytosol)
   Genes: WP_044615804.1

52. SUF [2Fe-2S] regeneration
   [2Fe-1S] desulfurated iron-sulfur cluster + ATP + H2O + SufBCD scaffold complex + SufSE with bound sulfur => ADP + 5 H+ + Phosphate + SufBCD with bound [2Fe-2S] cluster + SufSE sulfur acceptor complex  (cytosol)
   Genes: WP_044618693.1 and WP_044618695.1 and WP_044618696.1 and WP_044618697.1 and WP_044618698.1

53. SUF [2Fe-2S] Synthesis II
   ATP + FADH2 + 2 Fe2+ + H2O + SufBCD with bound [2Fe-2S] cluster + 2 SufSE with bound sulfur => ADP + FAD + 7 H+ + Phosphate + SufBCD with two bound [2Fe-2S] clusters + 2 SufSE sulfur acceptor complex  (cytosol)

54. SUF [4Fe-4S] Reduction
   FADH2 + 2 H+ + SufBCD with two bound [2Fe-2S] clusters => FAD + SufBCD with bound [4Fe-4S] cluster  (cytosol)
   Genes: WP_044618696.1 and WP_044618697.1 and WP_044618698.1

55. SUF [4Fe-4S] Transfer
   4 H+ + SufBCD with bound [4Fe-4S] cluster => [4Fe-4S] iron-sulfur cluster + SufBCD scaffold complex  (cytosol)
   Genes: WP_044618694.1 and WP_044618696.1 and WP_044618697.1 and WP_044618698.1

56. SUF Cysteine desulfuration
   L-Cysteine + SufSE sulfur acceptor complex => L-Alanine + SufSE with bound sulfur  (cytosol)
   Genes: WP_044618693.1 and WP_044618695.1

57. SUF [2Fe-2S] Transfer
   4 H+ + SufBCD with bound [2Fe-2S] cluster => [2Fe-2S] iron-sulfur cluster + SufBCD scaffold complex  (cytosol)
   Genes: WP_044618694.1 and WP_044618696.1 and WP_044618697.1 and WP_044618698.1

58. Biotin synthase, EC 2.8.1.6
   Dethiobiotin + 2 Sulfur <=> Biotin + Hydrogen sulfide  (cytosol)

59. 5'-deoxyadenosine nuclosidase
   5'-Deoxyadenosine + H2O => 5'-deoxyribose + Adenine  (cytosol)

60. Ferrochelatase, EC 4.99.1.1
   Fe2+ + Protoporphyrin => 2 H+ + Protoheme  (cytosol)
   Genes: WP_044615872.1

61. Sirohydrochlorin ferrochelatase, EC 4.99.1.4
   Fe2+ + Sirohydrochlorin => 3 H+ + Siroheme  (cytosol)
   Genes: WP_044617979.1

62. Fe(III) reduction
   FADH2 + 2 Fe3+ => FAD + 2 Fe2+ + 2 H+  (cytosol)
   Genes: WP_052830107.1

63. ISC [2Fe-2S] Transfer
   4 H+ + IscU with bound [2Fe-2S] cluster => [2Fe-2S] iron-sulfur cluster + IscU scaffold protein  (cytosol)
   Genes: WP_044618751.1 and WP_044618752.1

64. MoaD sulfuration (nadh, assumed)
   IscS with bound sulfur + MoaD Protein with bound AMP + NADH => AMP + IscS sulfur acceptor protein + MoaD Protein with thiocarboxylate + NAD+  (cytosol)
   Genes: WP_044616336.1 and WP_044618699.1

65. Molybdopterin synthase
   Cyclic pyranopterin monophosphate + Cu2+ + 2 MoaD Protein with thiocarboxylate => 5 H+ + 2 MoaD Protein with carboxylate + Molybdopterin  (cytosol)
   Genes: WP_044616336.1 and WP_044619813.1

66. Molybdopterin synthase sulfurylase
   ATP + H+ + MoaD Protein with carboxylate => MoaD Protein with bound AMP + Diphosphate  (cytosol)
   Genes: WP_044618413.1

67. Molybdopterin adenylyltransferase, EC 2.7.7.75
   ATP + H+ + Molybdopterin => Adenylated molybdopterin + Diphosphate  (cytosol)
   Genes: WP_044616338.1

68. Bis-molybdenum cofactor synthase
   Molybdenum cofactor + Adenylated molybdopterin => AMP + Bis-molybdenum cofactor + Cu2+  (cytosol)
   Genes: WP_044619479.1

69. Bis-molybdopterin guanine dinucleotide synthase (single GDP)
   Bis-molybdenum cofactor + GTP + H+ => Bis-molybdopterin mono-guanine dinucleotide + Diphosphate  (cytosol)
   Genes: WP_044616339.1

70. Bis-molybdopterin guanine dinucleotide synthase
   Bis-molybdopterin mono-guanine dinucleotide + GTP + H+ => Bis-molybdopterin guanine dinucleotide + Diphosphate  (cytosol)
   Genes: WP_044616339.1

71. Molybdenum cofactor synthase
   2 H+ + Molybdate + Adenylated molybdopterin => AMP + Cu2+ + H2O + Molybdenum cofactor  (cytosol)
   Genes: WP_044619479.1

72. 4-amino-2-methyl-5-phosphomethylpyrimidine synthetase
   5-amino-1-(5-phospho-D-ribosyl)imidazole + H2O => 4-Amino-2-methyl-5-phosphomethylpyrimidine + 2 Formate + 4 H+  (cytosol)
   Genes: WP_044619450.1

73. Phosphomethylpyrimidine kinase, EC 2.7.4.7
   4-Amino-2-methyl-5-phosphomethylpyrimidine + ATP => 2-Methyl-4-amino-5-hydroxymethylpyrimidine diphosphate + ADP  (cytosol)

74. 2-Methyl-4-amino-5-hydroxymethylpyrimidine diphosphatase
   2-Methyl-4-amino-5-hydroxymethylpyrimidine diphosphate + H2O => 4-Amino-2-methyl-5-phosphomethylpyrimidine + H+ + Phosphate  (cytosol)
   Genes: WP_082070520.1

75. 4-amino-2-methyl-5-phosphomethylpyrimidine synthetase
   5-amino-1-(5-phospho-D-ribosyl)imidazole + H2O + NAD+ => 4-Amino-2-methyl-5-phosphomethylpyrimidine + 2 Formate + 3 H+ + NADH  (cytosol)
   Genes: WP_044619450.1

76. Aspartate 1-decarboxylase, EC 4.1.1.15
   L-Aspartate + H+ => Beta-Alanine + CO2  (cytosol)
   Genes: WP_044619035.1

77. Pantothenate synthase, EC 6.3.2.1
   Beta-Alanine + ATP + (R)-Pantoate => AMP + H+ + (R)-Pantothenate + Diphosphate  (cytosol)
   Genes: WP_044619034.1

78. Pantothenate kinase, EC 2.7.1.33
   ATP + (R)-Pantothenate => D-4'-Phosphopantothenate + ADP + H+  (cytosol)

79. Phosphopantothenate-cysteine ligase, EC 6.3.2.5
   D-4'-Phosphopantothenate + CTP + L-Cysteine => N-((R)-4-Phosphopantothenoyl)-L-cysteine + CMP + H+ + Diphosphate  (cytosol)
   Genes: WP_044619733.1

80. Phosphopantothenoylcysteine decarboxylase, EC 4.1.1.36
   N-((R)-4-Phosphopantothenoyl)-L-cysteine + H+ => CO2 + Pantetheine 4'-phosphate  (cytosol)
   Genes: WP_044619733.1

81. Pantetheine-phosphate adenylyltransferase, EC 2.7.7.3
   ATP + H+ + Pantetheine 4'-phosphate => Dephospho-CoA + Diphosphate  (cytosol)
   Genes: WP_044616319.1

82. Dephospho-CoA kinase, EC 2.7.1.24
   ATP + Dephospho-CoA => ADP + CoA + H+  (cytosol)
   Genes: WP_082070648.1

83. L-aspartate oxidase, EC 1.4.3.16
   L-Aspartate + O2 => H+ + Hydrogen peroxide + Iminoaspartate  (cytosol)
   Genes: WP_044617047.1

84. Quinolinate synthase, EC 2.5.1.72
   Dihydroxyacetone phosphate + Iminoaspartate => 2 H2O + Phosphate + Quinolinate  (cytosol)
   Genes: WP_052830226.1

85. Nicotinate-nucleotide diphosphorylase (carboxylating), EC 2.4.2.19
   2 H+ + 5-Phospho-alpha-D-ribose 1-diphosphate + Quinolinate => CO2 + Nicotinate D-ribonucleotide + Diphosphate  (cytosol)
   Genes: WP_044619948.1

86. Biotin synthase (ala-L producing)
   L-Cysteine + Dethiobiotin => L-Alanine + Biotin + 2 H+  (cytosol)
   Genes: WP_044615804.1

87. Biotin synthase, EC 2.8.1.6
   S-Adenosyl-L-methionine + Dethiobiotin + Sulfur => Biotin + 5'-Deoxyadenosine + H+ + L-Methionine  (cytosol)
   Genes: WP_044615804.1

88. Cobinamide adenyltransferase, EC 2.5.1.17
   ATP + Cobinamide + H+ <=> Adenosyl cobinamide + Inorganic triphosphate  (cytosol)
   Genes: WP_044617199.1

89. Cob(I)alamin adenosyltransferase, EC 2.5.1.17
   ATP + Cob(I)alamin + H+ <=> Adenosylcobalamin + Inorganic triphosphate  (cytosol)
   Genes: WP_044617199.1

90. Cobinamide adenyltransferase
   ATP + Cobinamide + H2O => Adenosyl cobinamide + Phosphate + Diphosphate  (cytosol)
   Genes: WP_044617199.1

91. Cob(I)alamin adenosyltransferase, EC 2.5.1.17
   ATP + Cob(I)alamin + H2O => Adenosylcobalamin + Phosphate + Diphosphate  (cytosol)
   Genes: WP_044617199.1

92. Chorismate pyruvate lyase, EC 4.1.3.40
   Chorismate => 4-Hydroxybenzoate + Pyruvate  (cytosol)
   Genes: WP_044618404.1 or WP_082070544.1

93. Cyclic pyranopterin monophosphate synthase, EC 4.1.99.18
   GTP + H2O => Cyclic pyranopterin monophosphate + Diphosphate  (cytosol)
   Genes: WP_044616337.1 and WP_044616340.1

94. 3,4-Dihydroxy-2-butanone-4-phosphate synthase, EC 4.1.99.12
   D-Ribulose 5-phosphate => 3,4-dihydroxy-2-butanone 4-phosphate + Formate + H+  (cytosol)
   Genes: WP_044616852.1 or WP_044618334.1

95. Riboflavin synthase, EC 2.5.1.78
   4-(1-D-Ribitylamino)-5-aminouracil + 3,4-dihydroxy-2-butanone 4-phosphate => 6,7-Dimethyl-8-(1-D-ribityl)lumazine + 2 H2O + Phosphate  (cytosol)
   Genes: WP_044616853.1

96. Riboflavin synthase, EC 2.5.1.9
   2 6,7-Dimethyl-8-(1-D-ribityl)lumazine => 4-(1-D-Ribitylamino)-5-aminouracil + Riboflavin  (cytosol)
   Genes: WP_044616851.1

97. Flavin reductase (NAD), EC 1.5.1.41
   H+ + NADH + Riboflavin => NAD+ + Reduced riboflavin  (cytosol)
   Genes: WP_052830107.1

98. Riboflavin kinase, EC 2.7.1.26
   ATP + Riboflavin => ADP + FMN + H+  (cytosol)
   Genes: WP_044619174.1

99. FMN adenylyltransferase, EC 2.7.7.2
   ATP + FMN + H+ => FAD + Diphosphate  (cytosol)
   Genes: WP_044619174.1

100. FMN reductase, EC 1.5.1.42
   FMN + H+ + NADH => Reduced FMN + NAD+  (cytosol)
   Genes: WP_044616263.1 or WP_052830107.1

101. FMN reductase, EC 1.5.1.39
   FMN + H+ + NADPH => Reduced FMN + NADP+  (cytosol)
   Genes: WP_052830107.1

102. 2,3-dihydroxybenzoylserine hydrolase
   2,3-dihydroxybenzoylserine + H2O => 2,3-Dihydroxybenzoate + L-Serine  (cytosol)

103. 2,3-dihydro-2,3-dihydroxybenzoate dehydrogenase, EC 1.3.1.28
   2,3-Dihydro-2,3-dihydroxybenzoate + NAD+ <=> 2,3-Dihydroxybenzoate + H+ + NADH  (cytosol)
   Genes: WP_044617258.1

104. 2,3-dihydroxybenzoate adenylate synthase, EC 2.7.7.58
   2,3-Dihydroxybenzoate + ATP + H+ => (2,3-Dihydroxybenzoyl)adenylate + Diphosphate  (cytosol)
   Genes: WP_044617260.1 or WP_052830027.1

105. Enterochelin synthase
   3 (2,3-Dihydroxybenzoyl)adenylate + 3 L-seryl-AMP => 6 AMP + Enterochelin + 9 H+  (cytosol)
   Genes: WP_044617861.1 or WP_052830079.1 or WP_052830338.1

106. Enterochelin synthase
   3 (2,3-Dihydroxybenzoyl)adenylate + 3 L-seryl-AMP => 6 AMP + Enterochelin + 6 H+  (cytosol)
   Genes: WP_052830338.1

107. 2,3-dihydroxybenzoate adenylate synthase, EC 2.7.7.58
   2,3-Dihydroxybenzoate + ATP => (2,3-Dihydroxybenzoyl)adenylate + Diphosphate  (cytosol)
   Genes: WP_044617260.1

108. (L-seryl)adenylate synthase
   ATP + H+ + L-Serine <=> Diphosphate + L-seryl-AMP  (cytosol)
   Genes: WP_044617208.1

109. 2 3 dihydroxybenzoylserine hydrolase
   2,3-dihydroxybenzoylserine + H2O => 2,3-Dihydroxybenzoate + H+ + L-Serine  (cytosol)

110. Erythrose 4-phosphate dehydrogenase, EC 1.2.1.72
   D-Erythrose 4-phosphate + H2O + NAD+ <=> 4-Phospho-D-erythronate + 2 H+ + NADH  (cytosol)
   Genes: WP_044617797.1

111. Erythronate 4-phosphate (4per) dehydrogenase, EC 1.1.1.290
   4-Phospho-D-erythronate + NAD+ <=> H+ + NADH + 2-Oxo-3-hydroxy-4-phosphobutanoate  (cytosol)
   Genes: WP_044616448.1 or WP_044617363.1

112. O-Phospho-4-hydroxy-L-threonine:2-oxoglutarate aminotransferase, EC 2.6.1.52
   L-Glutamate + 2-Oxo-3-hydroxy-4-phosphobutanoate <=> 2-Oxoglutarate + O-Phospho-4-hydroxy-L-threonine  (cytosol)
   Genes: WP_044618454.1

113. 2-succinyl-5-enolpyruvyl-6-hydroxy-3-cyclohexene-1-carboxylate synthase, EC 2.2.1.9
   2-Oxoglutarate + H+ + Isochorismate => 2-succinyl-5-enolpyruvyl-6-hydroxy-3-cyclohexene-1-carboxylate + CO2  (cytosol)
   Genes: WP_044618965.1

114. 2-succinyl-6-hydroxy-2,4-cyclohexadiene 1-carboxylate synthase, EC 4.2.99.20
   2-succinyl-5-enolpyruvyl-6-hydroxy-3-cyclohexene-1-carboxylate => 2-Succinyl-6-hydroxy-2,4-cyclohexadiene-1-carboxylate + Pyruvate  (cytosol)
   Genes: WP_052830517.1

115. 4-Hydroxy-L-threonine synthase, EC 4.2.3.1
   H2O + O-Phospho-4-hydroxy-L-threonine => 4-Hydroxy-L-threonine + Phosphate  (cytosol)
   Genes: WP_044617002.1

116. 4-Hydroxy-L-threonine kinase, EC 2.7.1
   4-Hydroxy-L-threonine + ATP => ADP + H+ + O-Phospho-4-hydroxy-L-threonine  (cytosol)

117. FAD reductase, EC 1.5.1.45
   FAD + H+ + NADH => FADH2 + NAD+  (cytosol)
   Genes: WP_052830107.1

118. Gamma-glutamylcysteine synthetase, EC 6.3.2.2
   ATP + L-Cysteine + L-Glutamate => ADP + Gamma-L-Glutamyl-L-cysteine + H+ + Phosphate  (cytosol)
   Genes: WP_044620432.1

119. Glutathione synthetase, EC 6.3.2.3
   ATP + Gamma-L-Glutamyl-L-cysteine + Glycine => ADP + Reduced glutathione + H+ + Phosphate  (cytosol)
   Genes: WP_044616248.1

120. Formaldehyde glutathione ligase (spontaneous), EC 4.4.1.22
   Formaldehyde + Reduced glutathione <=> Hydroxymethylglutathione  (cytosol)
   Genes: none (spontaneous)

121. Formaldehyde dehydrogenase, EC 1.1.1, 1.1.1.284
   Hydroxymethylglutathione + NAD+ <=> S-Formylglutathione + H+ + NADH  (cytosol)
   Genes: WP_044618282.1

122. S-Formylglutathione hydralase, EC 3.1.2.12
   S-Formylglutathione + H2O => Formate + Reduced glutathione + H+  (cytosol)
   Genes: WP_044618283.1

123. Glutathione oxidoreductase, EC 1.8.1.7
   Oxidized glutathione + H+ + NADPH <=> 2 Reduced glutathione + NADP+  (cytosol)
   Genes: WP_044618024.1

124. GTP cyclohydrolase I, EC 3.5.4.16
   GTP + H2O => 2-Amino-4-hydroxy-6-(erythro-1,2,3-trihydroxypropyl)dihydropteridine triphosphate + Formate + H+  (cytosol)
   Genes: WP_044615980.1 or WP_044618591.1

125. Dihydroneopterin triphosphate pyrophosphatase, EC 3.6.1.67
   2-Amino-4-hydroxy-6-(erythro-1,2,3-trihydroxypropyl)dihydropteridine triphosphate + H2O => Dihydroneopterin monophosphate + H+ + Diphosphate  (cytosol)
   Genes: WP_044616102.1 or WP_044617106.1 or WP_044618759.1 or WP_044619401.1

126. Dihydroneopterin monophosphate dephosphorylase, EC 3.6.1.-
   Dihydroneopterin monophosphate + H2O => Dihydroneopterin + Phosphate  (cytosol)
   Genes: WP_044617106.1 or WP_044618759.1 or WP_044619401.1

127. Dihydroneopterin aldolase reversible, EC 4.1.2.25
   Dihydroneopterin <=> 6-hydroxymethyl dihydropterin + Glycolaldehyde  (cytosol)

128. 6-hydroxymethyl-dihydropterin pyrophosphokinase, EC 2.7.6.3
   6-hydroxymethyl dihydropterin + ATP => 6-hydroxymethyl-dihydropterin pyrophosphate + AMP + H+  (cytosol)
   Genes: WP_044618796.1 or WP_044620369.1

129. GTP cyclohydrolase II (25drapp), EC 3.5.4.25
   GTP + 3 H2O => 2,5-Diamino-6-(ribosylamino)-4-(3H)-pyrimidinone 5'-phosphate + Formate + 2 H+ + Diphosphate  (cytosol)
   Genes: WP_044618334.1

130. Diaminohydroxyphosphoribosylaminopryrimidine deaminase (25drapp), EC 3.5.4.26
   2,5-Diamino-6-(ribosylamino)-4-(3H)-pyrimidinone 5'-phosphate + H+ + H2O => 5-Amino-6-(5'-phosphoribosylamino)uracil + Ammonium  (cytosol)
   Genes: WP_044619924.1

131. 5-amino-6-(5-phosphoribosylamino)uracil reductase, EC 1.1.1.193
   5-Amino-6-(5'-phosphoribosylamino)uracil + H+ + NADPH => 5-Amino-6-(5'-phosphoribitylamino)uracil + NADP+  (cytosol)
   Genes: WP_044619924.1

132. Pyrimidine phosphatase, EC 3.1.3.-
   5-Amino-6-(5'-phosphoribitylamino)uracil + H2O => 4-(1-D-Ribitylamino)-5-aminouracil + Phosphate  (cytosol)
   Genes: WP_044615427.1

133. GTP diphosphokinase, EC 2.7.6.5
   ATP + GTP => AMP + Guanosine 3'-diphosphate 5'-triphosphate + H+  (cytosol)
   Genes: WP_044617060.1

134. Guanosine 3'-diphosphate 5'-triphosphate 3'-diphosphatase, EC 3.1.7.2
   Guanosine 3'-diphosphate 5'-triphosphate + H2O => GTP + Diphosphate  (cytosol)
   Genes: WP_044617061.1

135. Guanosine-5'-triphosphate,3'-diphosphate diphosphatase, EC 3.6.1.40
   Guanosine 3'-diphosphate 5'-triphosphate + H2O => H+ + Phosphate + Guanosine 3',5'-bis(diphosphate)  (cytosol)
   Genes: WP_044616928.1 or WP_044619392.1

136. Guanosine-3',5'-bis(diphosphate) 3'-diphosphatase, EC 3.1.7.2
   H2O + Guanosine 3',5'-bis(diphosphate) => GDP + Diphosphate  (cytosol)
   Genes: WP_044615342.1 or WP_044617061.1

137. Hydroxymethylpyrimidine kinase (ATP), EC 2.7.1.49
   4-Amino-5-hydroxymethyl-2-methylpyrimidine + ATP => 4-Amino-2-methyl-5-phosphomethylpyrimidine + ADP + H+  (cytosol)
   Genes: WP_082070550.1

138. Isochorismate synthase, EC 5.4.4.2
   Chorismate <=> Isochorismate  (cytosol)
   Genes: WP_044618966.1 or WP_082070684.1

139. Isochorismatase, EC 3.3.2.1
   H2O + Isochorismate => 2,3-Dihydro-2,3-dihydroxybenzoate + Pyruvate  (cytosol)
   Genes: WP_044617259.1

140. Lipoyl(octanoyl) transferase
   H+ + Octanoyl-ACP (n-C8:0ACP) => Acyl carrier protein + Octanoate (protein bound)  (cytosol)
   Genes: WP_044617034.1

141. 3-methyl-2-oxobutanoate hydroxymethyltransferase, EC 2.1.2.11
   3-Methyl-2-oxobutanoate + H2O + 5,10-Methylenetetrahydrofolate => 2-Dehydropantoate + 5,6,7,8-Tetrahydrofolate  (cytosol)
   Genes: WP_044618342.1 or WP_044619033.1

142. 2-dehydropantoate 2-reductase, EC 1.1.1.169
   2-Dehydropantoate + H+ + NADPH => NADP+ + (R)-Pantoate  (cytosol)
   Genes: WP_044619149.1 or WP_082070827.1

143. NAD diphosphatase, EC 3.6.1.9
   H2O + NAD+ => AMP + 2 H+ + NMN  (cytosol)
   Genes: WP_044620269.1 or WP_052830221.1

144. Nicotinamide-nucleotide adenylyltransferase, EC 2.7.7.18
   ATP + H+ + NMN => NAD+ + Diphosphate  (cytosol)
   Genes: WP_044616761.1 or WP_082070650.1 or WP_082070963.1

145. NAD kinase, EC 2.7.1.23
   ATP + NAD+ => ADP + H+ + NADP+  (cytosol)
   Genes: WP_044617578.1

146. NAD nucleosidase, EC 3.5.1.-
   H2O + NAD+ => ADPribose + H+ + Nicotinamide  (cytosol)

147. Nicotinamidase, EC 3.5.1.19
   H2O + Nicotinamide => Nicotinate + Ammonium  (cytosol)
   Genes: WP_044617847.1 or WP_044618873.1 or WP_082070790.1

148. NAD synthase (nh3), EC 6.3.1.5
   ATP + Deamino-NAD+ + Ammonium => AMP + H+ + NAD+ + Diphosphate  (cytosol)
   Genes: WP_082070875.1

149. Ribosylnicotinamide kinase, EC 2.7.1.22
   ATP + N Ribosylnicotinamide C11H15N2O5 => ADP + H+ + NMN  (cytosol)
   Genes: WP_044619718.1 or WP_082070963.1

150. Thiamine kinase, EC 2.7.1.89
   ATP + Thiamin => ADP + H+ + Thiamin monophosphate  (cytosol)
   Genes: WP_082070936.1

151. Tyrosine lyase, EC 4.1.99.19
   S-Adenosyl-L-methionine + NADPH + L-Tyrosine => P-Cresol + 5'-Deoxyadenosine + Dehydroglycine + H+ + L-Methionine + NADP+  (cytosol)
   Genes: WP_044619453.1

152. Coproporphyrinogen oxidase (O2 required), EC 1.3.3.3
   Coproporphyrinogen III + 2 H+ + O2 => 2 CO2 + 2 H2O + Protoporphyrinogen IX  (cytosol)
   Genes: WP_044615900.1 or WP_044616501.1 or WP_082070613.1

153. Protoporphyrinogen oxidase (aerobic), EC 1.3.3.4
   1.5 O2 + Protoporphyrinogen IX => 3 H2O + Protoporphyrin  (cytosol)
   Genes: WP_044618414.1 or WP_044619326.1

154. Oxygen Independent coproporphyrinogen-III oxidase, EC 1.3.99.22
   2 S-Adenosyl-L-methionine + Coproporphyrinogen III => 2 CO2 + 2 5'-Deoxyadenosine + 2 L-Methionine + Protoporphyrinogen IX  (cytosol)
   Genes: WP_044616245.1 or WP_044616341.1 or WP_082070613.1

155. Glutamate-1-semialdehyde aminotransferase, EC 5.4.3.8
   L-Glutamate 1-semialdehyde <=> 5-Amino-4-oxopentanoate  (cytosol)
   Genes: WP_044616633.1 or WP_044619331.1

156. Porphobilinogen synthase, EC 4.2.1.24
   2 5-Amino-4-oxopentanoate => H+ + 2 H2O + Porphobilinogen  (cytosol)
   Genes: WP_082070591.1

157. Hydroxymethylbilane synthase, EC 4.3.1.8
   H2O + 4 Porphobilinogen => Hydroxymethylbilane + 4 Ammonium  (cytosol)
   Genes: WP_044616304.1

158. Uroporphyrinogen-III synthase, EC 4.2.1.75
   Hydroxymethylbilane => H2O + Uroporphyrinogen III  (cytosol)
   Genes: WP_044616303.1

159. Uroporphyrinogen methyltransferase, EC 2.1.1.107
   2 S-Adenosyl-L-methionine + Uroporphyrinogen III => 2 S-Adenosyl-L-homocysteine + Dihydrosirohydrochlorin + H+  (cytosol)
   Genes: WP_044616302.1 or WP_044617979.1

160. Sirohydrochlorin dehydrogenase (NAD), EC 1.3.1.76
   Dihydrosirohydrochlorin + NAD+ => H+ + NADH + Sirohydrochlorin  (cytosol)
   Genes: WP_044617979.1

161. Uroporphyrinogen decarboxylase (uroporphyrinogen III), EC 4.1.1.37
   4 H+ + Uroporphyrinogen III => 4 CO2 + Coproporphyrinogen III  (cytosol)
   Genes: WP_044616005.1

162. Glutamyl-tRNA reductase, EC 1.2.1.70
   L-Glutamyl-tRNA(Glu) + H+ + NADPH => L-Glutamate 1-semialdehyde + NADP+ + TRNA (Glu)  (cytosol)
   Genes: WP_044618416.1

163. Glutamyl-tRNA synthetase, EC 6.1.1.24
   ATP + L-Glutamate + TRNA (Glu) => AMP + L-Glutamyl-tRNA(Glu) + Diphosphate  (cytosol)
   Genes: WP_044617406.1 or WP_044619380.1

Genes: WP_082070520.1, WP_044617002.1, WP_044617651.1, WP_082070735.1, WP_044619067.1, WP_044616013.1, WP_044616207.1, WP_044616601.1, WP_044618564.1, WP_044619450.1, WP_044619924.1, WP_044619035.1, WP_044617047.1, WP_044619479.1, WP_044616339.1, WP_044615804.1, WP_044617199.1, WP_044618419.1, WP_044618404.1, WP_082070544.1, WP_044616337.1, WP_044616340.1, WP_044615900.1, WP_044616501.1, WP_082070613.1, WP_044616245.1, WP_044616341.1, WP_044616852.1, WP_044618334.1, WP_044617258.1, WP_044617260.1, WP_052830027.1, WP_044619388.1, WP_044617401.1, WP_044616376.1, WP_044620349.1, WP_044617120.1, WP_044619063.1, WP_044618735.1, WP_044618449.1, WP_044619171.1, WP_044617106.1, WP_044618759.1, WP_044619401.1, WP_044616102.1, WP_082070648.1, WP_044619149.1, WP_082070827.1, WP_044617168.1, WP_044618734.1, WP_044617797.1, WP_044617861.1, WP_052830079.1, WP_052830338.1, WP_052830107.1, WP_044618282.1, WP_044615872.1, WP_044616892.1, WP_044619174.1, WP_044616263.1, WP_044616633.1, WP_044619331.1, WP_044617061.1, WP_044620432.1, WP_044618416.1, WP_044617406.1, WP_044619380.1, WP_044618024.1, WP_044616248.1, WP_044615980.1, WP_044618591.1, WP_044616928.1, WP_044619392.1, WP_044617060.1, WP_044615892.1, WP_044615767.1, WP_044616304.1, WP_082070550.1, WP_044618796.1, WP_044620369.1, WP_044618751.1, WP_044618752.1, WP_044618966.1, WP_082070684.1, WP_044617259.1, WP_044618699.1, WP_044617034.1, WP_044617035.1, WP_044619053.1, WP_044618481.1, WP_044618482.1, WP_044616336.1, WP_044618342.1, WP_044619033.1, WP_044616338.1, WP_044619813.1, WP_044618413.1, WP_044620269.1, WP_052830221.1, WP_044617578.1, WP_082070875.1, WP_044616761.1, WP_082070650.1, WP_082070963.1, WP_044617847.1, WP_044618873.1, WP_082070790.1, WP_044619948.1, WP_044619378.1, WP_044620232.1, WP_044618454.1, WP_044616256.1, WP_044616011.1, WP_044618965.1, WP_044619034.1, WP_082070820.1, WP_044616126.1, WP_044616796.1, WP_044616377.1, WP_044616448.1, WP_044617363.1, WP_044615427.1, WP_082070591.1, WP_044619733.1, WP_044615342.1, WP_044618414.1, WP_044619326.1, WP_044616319.1, WP_052830226.1, WP_044616853.1, WP_044616851.1, WP_044619718.1, WP_044618693.1, WP_044618695.1, WP_044618696.1, WP_044618697.1, WP_044618698.1, WP_044618694.1, WP_044617208.1, WP_044618283.1, WP_052830517.1, WP_044617979.1, WP_044617337.1, WP_052830516.1, WP_044618964.1, WP_082070936.1, WP_044616642.1, WP_044618723.1, WP_044619454.1, WP_044619453.1, WP_044617166.1, WP_044616302.1, WP_044616303.1, WP_044616005.1

Subsystem: Cofactor and Prosthetic Group Biosynthesis